Organism: Tianweitania populi. Proteins placed by automatic annotation (unreviewed entries).

Other members. Genes: GCM10016234_23530 (A0A8J3GL20)

Pathway: purine nucleoside salvage (purine metabolism) in Tianweitania populi.
